5,6,7,8-tetrahydromethanopterin biosynthesis in Haloarcula amylolytica JCM 13557

Class: Cofactor biosynthesis. Proteins placed by automatic annotation (unreviewed entries).

Member: GTP cyclohydrolase IV (EC 3.5.4.39). Genes: mptA (C442_12491, M0KEL7)
  GTP + H2O = 7,8-dihydroneopterin 2',3'-cyclic phosphate + formate + diphosphate + H(+) [RHEA:25860]
Member: beta-ribofuranosylphenol 5'-phosphate synthase (EC 2.4.2.54). Genes: C442_10051 (M0KJN6)
  5-phospho-alpha-D-ribose 1-diphosphate + 4-hydroxybenzoate + H(+) = 4-(beta-D-ribofuranosyl)phenol 5'-phosphate + CO2 + diphosphate [RHEA:48556]
